16bestgem Ascophyllum nodosum MALE: ubiquinol-8 biosynthesis (eukaryotic)
Organism: Ascophyllum nodosum
3 reactions and 4 genes.

1. 2-Octaprenyl-6-methoxy-benzoquinol methylase
   S-adenosyl-L-methionine + 2-methoxy-6-all trans-octaprenyl-1,4-benzoquinol -> H+ + S-adenosyl-L-homocysteine + 6-methoxy-3-methyl-2-all-trans-octaprenyl-1,4-benzoquinol  (cytosol)
   Genes: A_nodosum_M_contig396_6_1

2. Hydroxybenzoate octaprenyltransferase
   all-trans-octaprenyl diphosphate + 4-Hydroxybenzoate -> 4-hydroxy-3-octaprenylbenzoate + diphosphate  (cytosol)
   Genes: (A_nodosum_M_contig511_28_1) or (A_nodosum_M_contig1639_10_2)

3. 3-Dimethylubiquinonol 3-methyltransferase
   S-adenosyl-L-methionine + 3-demethylubiquinol-8 -> H+ + ubiquinol-8 + S-adenosyl-L-homocysteine  (cytosol)
   Genes: A_nodosum_M_contig234_18_1

Genes: A_nodosum_M_contig396_6_1, A_nodosum_M_contig511_28_1, A_nodosum_M_contig1639_10_2, A_nodosum_M_contig234_18_1